L-phenylalanine degradation in Roseateles chitinivorans

Class: Amino-acid degradation. Proteins placed by automatic annotation (unreviewed entries).

Other members. Genes: fahA (CS062_18635, A0A2G9C5K6)
